Carbohydrate-active enzymes of one genome, by CAZy family (locus or protein name [GenBank protein]).
Glycoside Hydrolases (GH) in 10 proteins; GlycosylTransferases (GT) in 18 proteins; Carbohydrate Esterases (CE) in 1 proteins; Carbohydrate-Binding Modules (CBM) in 2 proteins

GH13
  ACP8HZ_01155 (fragment) [XSZ47402.1]
  ACP8HZ_01145 (fragment) [XSZ47400.1]
  ACP8HZ_01150 (fragment) [XSZ47401.1]
GH18
  ACP8HZ_02595 (fragment) [XSZ47500.1]
  ACP8HZ_00715 (fragment) [XSZ47360.1]
GH19
  ACP8HZ_09910 (fragment) [XSZ47856.1]
  ACP8HZ_09915 (fragment) [XSZ47176.1]
GH73
  ACP8HZ_08035 (fragment) [XSZ47017.1]
GH77
  ACP8HZ_01225 (fragment) [XSZ47409.1]
GHnc
  ACP8HZ_05080 [XSZ47693.1]
GT2
  ACP8HZ_05450 (fragment) [XSZ47717.1]
  ACP8HZ_05460 (fragment) [XSZ47719.1]
  ACP8HZ_05430 (fragment) [XSZ47713.1]
  ACP8HZ_05455 (fragment) [XSZ47718.1]
  ACP8HZ_00295 (fragment) [XSZ47320.1]
GT4
  ACP8HZ_05435 (fragment) [XSZ47714.1]
  ACP8HZ_05440 (fragment) [XSZ47715.1]
GT5
  ACP8HZ_01205 (fragment) [XSZ47407.1]
  ACP8HZ_01195 (fragment) [XSZ47406.1]
GT32
  ACP8HZ_07995 (fragment) [XSZ47014.1]
GT35
  ACP8HZ_01210 (fragment) [XSZ47408.1]
GT83
  ACP8HZ_07505 (fragment) [XSZ46986.1]
GT107
  ACP8HZ_04050 (fragment) [XSZ47616.1]
  ACP8HZ_04065 (fragment) [XSZ47619.1]
GT119
  ACP8HZ_08585 (fragment) [XSZ47834.1]
  ACP8HZ_08590 (fragment) [XSZ47058.1]
  ACP8HZ_08595 (fragment) [XSZ47835.1]
GTnc
  ACP8HZ_09945 (fragment) [XSZ47180.1]
CE9
  ACP8HZ_08665 (NagA) [XSZ47836.1]
CBM73
  ACP8HZ_00730 [XSZ47363.1]
  ACP8HZ_09920 (fragment) [XSZ47177.1]

The entry described above is Francisella noatunensis J601.